Organism: Scardovia inopinata F0304. Proteins placed by automatic annotation (unreviewed entries).

Sub-pathway: 7,8-dihydroneopterin triphosphate from GTP
Step 1 of 1: GTP cyclohydrolase I (EC 3.5.4.16). Genes: folE (HMPREF9020_00512, W5IJ43)
  GTP + H2O = 7,8-dihydroneopterin 3'-triphosphate + formate + H(+) [RHEA:17473]

Pathway: 7,8-dihydroneopterin triphosphate biosynthesis (cofactor biosynthesis) in Scardovia inopinata F0304.
